formaldehyde assimilation I (serine pathway) in Halopteris paniculata
Subsystem of phaeogem Halopteris paniculata, a genome-scale metabolic model of Halopteris paniculata. It holds 6 reactions and 25 genes.

- 2-phospho-D-glycerate <-> phosphoenolpyruvate + H2O in the cytosol. 2-Phospho-D-glycerate hydro-lyase, encoded by (H_paniculata_contig1253_1591_1) or (H_paniculata_contig3382_9039_1) or (H_paniculata_contig1426_2583_1).
- hydrogencarbonate + phosphoenolpyruvate -> phosphate + oxaloacetate in the cytosol. PEP carboxylase, encoded by (H_paniculata_contig8784_16698_1) or (H_paniculata_contig34740_9264_1) or (H_paniculata_contig23082_6204_1).
- (S)-malate + NAD+ <-> oxaloacetate + NADH + H+ in the cytosol. (S)-malate:NAD+ oxidoreductase, encoded by (H_paniculata_contig9075_16909_1) or (H_paniculata_contig655_14406_1) or (H_paniculata_contig2320_6246_1) or (H_paniculata_contig1493_2935_1) or (H_paniculata_contig5658_13188_1) or (H_paniculata_contig9075_16909_1 and H_paniculata_contig2320_6246_1) or (H_paniculata_contig435_11073_1).
- L-serine + a tetrahydrofolate <-> glycine + a 5,10-methylenetetrahydrofolate + H2O in the cytosol. 5,10-Methylenetetrahydrofolate:glycine hydroxymethyltransferase, encoded by (H_paniculata_contig13371_2109_1) or (H_paniculata_contig1672_3793_1) or (H_paniculata_contig34123_9116_1 and H_paniculata_contig36738_9712_1).
- 2-phospho-D-glycerate <-> 3-phospho-D-glycerate in the cytosol. 2-Phospho-D-glycerate 2,3-phosphomutase, encoded by (H_paniculata_contig14128_2519_1) or (H_paniculata_contig39_10163_1) or (H_paniculata_contig1120_764_1) or (H_paniculata_contig1580_3370_1) or (H_paniculata_contig13869_2372_1) or (H_paniculata_contig39_10162_1) or (H_paniculata_contig15541_3239_1) or (H_paniculata_contig12758_1732_1) or (H_paniculata_contig1672_3794_1).
- formaldehyde + a tetrahydrofolate -> a 5,10-methylenetetrahydrofolate + H2O in the cytosol. formaldehyde thf binding, no gene assigned.